7-cyano-7-deazaguanine biosynthesis in Epilithonimonas hungarica

Class: Purine metabolism. Proteins placed by automatic annotation (unreviewed entries).

Member: 6-carboxytetrahydropterin synthase (EC 4.1.2.50). Genes: SAMN05421825_1010 (A0A1G7I7V7)
  7,8-dihydroneopterin 3'-triphosphate + H2O = 6-carboxy-5,6,7,8-tetrahydropterin + triphosphate + acetaldehyde + 2 H(+) [RHEA:27966]
Member: 7-carboxy-7-deazaguanine synthase (EC 4.3.99.3). Genes: queE (SAMN05421825_0035, A0A1G7FAL0)
  6-carboxy-5,6,7,8-tetrahydropterin + H(+) = 7-carboxy-7-carbaguanine + NH4(+) [RHEA:27974]
